# Predicted complex HOXC8-MAPK8IP1-MAPK8IP2-PGAM5 and others
Organism: Homo sapiens
Complex Portal accession: CPX-13196

Components:
1. HOXC8 (Homeobox protein Hox-C8, UniProt P31273)
2. MAPK8IP2 (C-Jun-amino-terminal kinase-interacting protein 2, UniProt Q13387)
3. TTLL4 (Tubulin monoglutamylase TTLL4, UniProt Q14679)
4. PGAM5 (Serine/threonine-protein phosphatase PGAM5, mitochondrial, UniProt Q96HS1)
5. MAPK8IP1 (C-Jun-amino-terminal kinase-interacting protein 1, UniProt Q9UQF2)

hu.MAP: huMAP3_10210.1
Evidence: machine learning method evidence used in automatic assertion (ECO:0008004)